Path2Models BMID000000141456: Fructose and mannose metabolism
Organism: Aspergillus clavatus (strain ATCC 1007 / CBS 513.65 / DSM 816 / NCTC 3887 / NRRL 1)
19 reactions and 24 genes.
The model assigns no subsystems; reactions are grouped by the KEGG pathway of their KEGG reaction, so a group may be only a fragment of its pathway. Arrows are two-way because the pipeline did not curate directions.

1. D-fructose-1,6-bisphosphate D-glyceraldehyde-3-phosphate-lyase (glycerone-phosphate-forming) (MNXR2184_i), EC 4.1.2.13
   D-fructofuranose 1,6-bisphosphate(4-) <=> D-glyceraldehyde 3-phosphate + glycerone phosphate  (intracellular)
   Genes: ACLA_013360 or ACLA_039570

2. D-glyceraldehyde-3-phosphate aldose-ketose-isomerase (MNXR5115_i), EC 5.3.1.1
   glycerone phosphate <=> D-glyceraldehyde 3-phosphate  (intracellular)
   Genes: ACLA_016430 or ACLA_069990

3. D-Fructose 1-phosphate D-glyceraldehyde-3-phosphate-lyase (MNXR2185_i), EC 4.1.2.13
   D-glyceraldehyde + glycerone phosphate <=> D-fructofuranose 1-phosphate(2-)  (intracellular)
   Genes: ACLA_013360 or ACLA_039570

4. ATP:D-fructose 1-phosphotransferase (MNXR20480_i), EC 2.7.1.3
   H(+) + ADP + D-fructofuranose 1-phosphate(2-) <=> beta-D-fructofuranose + ATP  (intracellular)
   Genes: ACLA_032210

5. D-Glucitol:NAD+ 2-oxidoreductase (MNXR55906_i), EC 1.1.1.12, 1.1.1.14, 1.1.1.15, 1.1.1.9
   H(+) + NADH(2-) + beta-D-fructofuranose <=> D-glucitol + NAD(+)  (intracellular)
   Genes: ACLA_019290 or ACLA_021030

6. D-Mannitol:NAD+ 2-oxidoreductase (MNXR56588_i), EC 1.1.1.11, 1.1.1.67
   H(+) + NADH(2-) + beta-D-fructofuranose <=> D-mannitol + NAD(+)  (intracellular)
   Genes: ACLA_078730

7. D-Mannitol-1-phosphate:NAD+ 5-oxidoreductase (MNXR35749_i), EC 1.1.1.140, 1.1.1.17
   H(+) + NADH(2-) + beta-D-fructofuranose 6-phosphate(2-) <=> NAD(+) + D-sorbitol-6-phosphate  (intracellular)
   Genes: ACLA_069650

8. ATP:D-fructose 6-phosphotransferase (MNXR35952_i), EC 2.7.1.1, 2.7.1.4
   H(+) + ADP + beta-D-fructofuranose 6-phosphate(2-) <=> beta-D-fructofuranose + ATP  (intracellular)
   Genes: ACLA_005730 or ACLA_068420 or hxkB or glkA

9. Protein-N(pai)-phosphohistidine:sugar N(pai)-phosphotransferase (MNXR59461_i), EC 2.7.1.69
   2 H(+) + Protein histidine + D-fructofuranose 1-phosphate(2-) <=> beta-D-fructofuranose + Protein N(pi)-phospho-L-histidine  (intracellular)
   Genes: ACLA_032210

10. Protein-N(pai)-phosphohistidine:sugar N(pai)-phosphotransferase (MNXR15097_i), EC 2.7.1.69
   2 H(+) + D-mannopyranose 6-phosphate(2-) + Protein histidine <=> D-mannopyranose + Protein N(pi)-phospho-L-histidine  (intracellular)
   Genes: ACLA_005730 or ACLA_068420 or hxkB or glkA

11. ATP:D-mannose 6-phosphotransferase (MNXR2949_i), EC 2.7.1.1, 2.7.1.7
   H(+) + D-mannopyranose 6-phosphate(2-) + ADP <=> D-mannopyranose + ATP  (intracellular)
   Genes: ACLA_005730 or ACLA_068420 or hxkB or glkA

12. ATP:D-fructose-6-phosphate 1-phosphotransferase (MNXR39694_i), EC 2.7.1.11
   H(+) + D-fructofuranose 1,6-bisphosphate(4-) + ADP <=> ATP + beta-D-fructofuranose 6-phosphate(2-)  (intracellular)
   Genes: ACLA_078110 or fbp1

13. D-Fructose-1,6-bisphosphate 1-phosphohydrolase (MNXR39683_i), EC 3.1.3.11
   H2O + D-fructofuranose 1,6-bisphosphate(4-) <=> beta-D-fructofuranose 6-phosphate(2-) + phosphate  (intracellular)
   Genes: fbp1 or ACLA_078110

14. beta-D-fructose-2,6-bisphosphate 2-phosphohydrolase (MNXR35756_i), EC 3.1.3.25, 3.1.3.46
   H2O + beta-D-fructofuranose 2,6-bisphosphate(4-) <=> beta-D-fructofuranose 6-phosphate(2-) + phosphate  (intracellular)
   Genes: ACLA_007490 or ACLA_095440

15. ATP:D-fructose-6-phosphate 2-phosphotransferase (MNXR33784_i), EC 2.7.1.105, 2.7.1.11
   H(+) + beta-D-fructofuranose 2,6-bisphosphate(4-) + ADP <=> ATP + beta-D-fructofuranose 6-phosphate(2-)  (intracellular)
   Genes: ACLA_027360

16. D-mannose-6-phosphate aldose-ketose-isomerase (MNXR35641_i), EC 5.3.1.8
   beta-D-fructofuranose 6-phosphate(2-) <=> D-mannopyranose 6-phosphate(2-)  (intracellular)
   Genes: pmi1 or ACLA_047790

17. D-mannose 6-phosphate 1,6-phosphomutase (MNXR4351_i), EC 5.4.2.8
   alpha-D-mannose 1-phosphate(2-) <=> D-mannopyranose 6-phosphate(2-)  (intracellular)
   Genes: ACLA_061500 or sec53

18. GTP:alpha-D-mannose-1-phosphate guanylyltransferase (MNXR3412_i), EC 2.7.7.13
   H(+) + GTP + alpha-D-mannose 1-phosphate(2-) <=> diphosphate(3-) + GDP-alpha-D-mannose  (intracellular)
   Genes: ACLA_050590 or ACLA_081780

19. GDP:D-mannose-1-phosphate guanylyltransferase (MNXR55693_i), EC 2.7.7.22
   H(+) + GDP-alpha-D-mannose + phosphate <=> H(+) + GDP(2-) + alpha-D-mannose 1-phosphate(2-)  (intracellular)
   Genes: ACLA_050590 or ACLA_081780

Genes: ACLA_013360, ACLA_039570, ACLA_016430, ACLA_069990, ACLA_078110, fbp1, ACLA_019290, ACLA_021030, ACLA_032210, ACLA_078730, ACLA_005730, ACLA_068420, hxkB, glkA, ACLA_007490, ACLA_095440, ACLA_027360, ACLA_069650, pmi1, ACLA_047790, ACLA_061500, sec53, ACLA_050590, ACLA_081780